Organism: Oropetium thomaeum
Source: MapMan bin assignment (PLAZA 5.0)

Genes assigned to this bin (7):
Ot_Chr10_gn30279, Ot_Chr1_g14315, Ot_Chr2_gn32736, Ot_Chr3_g11907, Ot_Chr3_gn33959, Ot_Chr4_gn35201, Ot_Chr5_g03121

MapMan bin: Cell wall organisation > cell wall proteins > hydroxyproline-rich glycoprotein activities > extensin activities > LRR-domain extensin
Identifier: 21.4.1.3.2
Parent bin: Cell wall organisation > cell wall proteins > hydroxyproline-rich glycoprotein activities > extensin activities
